# Monobactam biosynthesis - Prauserella marina
KEGG pathway pmad00261
Organism: Prauserella marina (Prokaryotes > Bacteria > Actinomycetota > Prauserella)
Derived from the reference map by orthology, which does not show that the pathway is active here.
Class: Metabolism > Biosynthesis of other secondary metabolites

## Reactions
  L-4-Hydroxyphenylglycine + L-Arginine + L-Serine => Nocardicin G. 5 ATP + 3 L-4-Hydroxyphenylglycine + L-Arginine + L-Serine + H2O <=> 5 AMP + 5 Diphosphate + Nocardicin G + L-4-Hydroxyphenylglycyl-L-arginine (R10880). Catalysed by MbtH protein: BAY61_01790.
  L-Aspartate => 4-Phospho-L-aspartate. ATP + L-Aspartate <=> ADP + 4-Phospho-L-aspartate (R00480, EC 2.7.2.4). Catalysed by aspartate kinase: BAY61_17725, BAY61_29375.
  Sulfate => Adenylyl sulfate. ATP + Sulfate <=> Diphosphate + Adenylyl sulfate (R00529, EC 2.7.7.4). Catalysed by bifunctional enzyme CysN/CysC: BAY61_27575; sulfate adenylyltransferase subunit 1: BAY61_09020; sulfate adenylyltransferase subunit 2: BAY61_09025, BAY61_27580.
  Pyruvate + L-Aspartate 4-semialdehyde => (2S,4S)-4-Hydroxy-2,3,4,5-tetrahydrodipicolinate. L-Aspartate 4-semialdehyde + Pyruvate <=> (2S,4S)-4-Hydroxy-2,3,4,5-tetrahydrodipicolinate + H2O (R10147, EC 4.3.3.7). Catalysed by 4-hydroxy-tetrahydrodipicolinate synthase: BAY61_05695, BAY61_08815, BAY61_10525, BAY61_12810, BAY61_18810.
  (2S,4S)-4-Hydroxy-2,3,4,5-tetrahydrodipicolinate => 2,3,4,5-Tetrahydrodipicolinate. 2,3,4,5-Tetrahydrodipicolinate + NAD+ + H2O <=> (2S,4S)-4-Hydroxy-2,3,4,5-tetrahydrodipicolinate + NADH + H+ (R04198, EC 1.17.1.8). Catalysed by 4-hydroxy-tetrahydrodipicolinate reductase: BAY61_10435.
  (2S,4S)-4-Hydroxy-2,3,4,5-tetrahydrodipicolinate => 2,3,4,5-Tetrahydrodipicolinate. 2,3,4,5-Tetrahydrodipicolinate + NADP+ + H2O <=> (2S,4S)-4-Hydroxy-2,3,4,5-tetrahydrodipicolinate + NADPH + H+ (R04199, EC 1.17.1.8). Catalysed by 4-hydroxy-tetrahydrodipicolinate reductase: BAY61_10435.

## Other genes on the map
  BAY61_17730: aspartate-semialdehyde dehydrogenase [K00133; EC 1.2.1.11]
  BAY61_29370: aspartate-semialdehyde dehydrogenase [K00133; EC 1.2.1.11]
